Organism: Hirschia baltica ATCC 49814. Proteins placed by automatic annotation (unreviewed entries).

Sub-pathway: N(2)-acetyl-L-ornithine from L-glutamate
Step 1 of 4: amino-acid N-acetyltransferase (EC 2.3.1.1); glutamate N-acetyltransferase (EC 2.3.1.35). Genes: argJ (Hbal_0795, C6XPX2)
  L-glutamate + acetyl-CoA = N-acetyl-L-glutamate + CoA + H(+) [RHEA:24292]
  N(2)-acetyl-L-ornithine + L-glutamate = N-acetyl-L-glutamate + L-ornithine [RHEA:15349]
Step 2 of 4: acetylglutamate kinase (EC 2.7.2.8). Genes: argB (Hbal_0875, C6XQ52)
  N-acetyl-L-glutamate + ATP = N-acetyl-L-glutamyl 5-phosphate + ADP [RHEA:14629]
Step 3 of 4: N-acetyl-gamma-glutamyl-phosphate reductase (EC 1.2.1.38). Genes: argC (Hbal_1878, C6XKJ7)
  N-acetyl-L-glutamate 5-semialdehyde + phosphate + NADP(+) = N-acetyl-L-glutamyl 5-phosphate + NADPH + H(+) [RHEA:21588]
Step 4 of 4: acetylornithine transaminase (EC 2.6.1.11). Genes: argD (Hbal_0343, C6XMA2)
  N(2)-acetyl-L-ornithine + 2-oxoglutarate = N-acetyl-L-glutamate 5-semialdehyde + L-glutamate [RHEA:18049]

Sub-pathway: carbamoyl phosphate from bicarbonate
Step 1 of 1: carbamoyl-phosphate synthase (glutamine-hydrolyzing) (EC 6.3.5.5). Genes: carA (Hbal_1117, C6XRH7)
  hydrogencarbonate + L-glutamine + 2 ATP + H2O = carbamoyl phosphate + L-glutamate + 2 ADP + phosphate + 2 H(+) [RHEA:18633]
  L-glutamine + H2O = L-glutamate + NH4(+) [RHEA:15889]
Step 1 of 1: carbamoyl-phosphate synthase (glutamine-hydrolyzing) (EC 6.3.5.5); carbamoyl-phosphate synthase (ammonia) (EC 6.3.4.16). Genes: carB (Hbal_1109, C6XRG9)
  hydrogencarbonate + L-glutamine + 2 ATP + H2O = carbamoyl phosphate + L-glutamate + 2 ADP + phosphate + 2 H(+) [RHEA:18633]
  hydrogencarbonate + NH4(+) + 2 ATP = carbamoyl phosphate + 2 ADP + phosphate + 2 H(+) [RHEA:18029]

Sub-pathway: L-arginine from L-ornithine and carbamoyl phosphate
Step 2 of 3: argininosuccinate synthase (EC 6.3.4.5). Genes: argG (Hbal_3016, C6XRS4)
  L-citrulline + L-aspartate + ATP = 2-(N(omega)-L-arginino)succinate + AMP + diphosphate + H(+) [RHEA:10932]
Step 3 of 3: argininosuccinate lyase (EC 4.3.2.1). Genes: argH (Hbal_0239, C6XLN5)
  2-(N(omega)-L-arginino)succinate = fumarate + L-arginine [RHEA:24020]

Pathway: L-arginine biosynthesis (amino-acid biosynthesis) in Hirschia baltica ATCC 49814.
